Pathway: Glycerolipid metabolism - Nissabacter sp. SGAir0207
KEGG pathway nig00561
Organism: Nissabacter sp. SGAir0207 (Prokaryotes > Bacteria > Enterobacteria > Nissabacter)
Projected from a reference pathway through KEGG orthologs, so not all of it need apply to this organism.
Class: Metabolism > Lipid metabolism

[Reactions]
* sn-Glycerol 3-phosphate => 1-Acyl-sn-glycerol 3-phosphate. sn-Glycerol 3-phosphate + Acyl-CoA <=> 1-Acyl-sn-glycerol 3-phosphate + CoA (R00851, EC 2.3.1.15). Catalysed by glycerol-3-phosphate O-acyltransferase: C1N62_15770.
* 1-Acyl-sn-glycerol 3-phosphate => Phosphatidate. Phosphatidate + CoA <=> 1-Acyl-sn-glycerol 3-phosphate + Acyl-CoA (R02241, EC 2.3.1.51). Catalysed by 1-acyl-sn-glycerol-3-phosphate acyltransferase: C1N62_02480.
* Glycerol => sn-Glycerol 3-phosphate. ATP + Glycerol <=> ADP + sn-Glycerol 3-phosphate (R00847, EC 2.7.1.30). Catalysed by glycerol kinase: glpK (C1N62_16890).
* Acyl phosphate + sn-Glycerol 3-phosphate => 1-Acyl-sn-glycerol 3-phosphate. Acyl phosphate + sn-Glycerol 3-phosphate <=> 1-Acyl-sn-glycerol 3-phosphate + Orthophosphate (R12241, EC 2.3.1.275). Catalysed by acyl phosphate:glycerol-3-phosphate acyltransferase: C1N62_02360.
* 1,2-Diacyl-sn-glycerol => Phosphatidate. ATP + 1,2-Diacyl-sn-glycerol <=> ADP + Phosphatidate (R02240, EC 2.7.1.107). Catalysed by diacylglycerol kinase (ATP): C1N62_15765.
* Digalactosyl-diacylglycerol => 1,2-Diacyl-3-beta-D-galactosyl-sn-glycerol. Digalactosyl-diacylglycerol + H2O <=> 1,2-Diacyl-3-beta-D-galactosyl-sn-glycerol + D-Galactose (R04470, EC 3.2.1.22). Catalysed by alpha-galactosidase: C1N62_00100.
* Glycerol <=> Glycerone. Glycerol + NAD+ <=> Glycerone + NADH + H+ (R01034, EC 1.1.1.6). Catalysed by glycerol dehydrogenase: C1N62_05850.
* D-Glycerate => 2-Phospho-D-glycerate. D-Glycerate + ATP <=> 2-Phospho-D-glycerate + ADP (R08572, EC 2.7.1.165). Catalysed by glycerate 2-kinase: C1N62_02905.
* Glycerol <=> D-Glyceraldehyde. Glycerol + NADP+ <=> D-Glyceraldehyde + NADPH + H+ (R01041, EC 1.1.1.2). Catalysed by alcohol dehydrogenase (NADP+): C1N62_19115, C1N62_07290.
* Acyl-[acyl-carrier protein] => Acyl phosphate. Acyl-[acyl-carrier protein] + Orthophosphate <=> Acyl phosphate + Acyl-carrier protein (R12240, EC 2.3.1.274). Catalysed by phosphate acyltransferase: C1N62_10170.
